A KEGG organism pathway
Organism: Phascolarctobacterium faecium (Prokaryotes > Bacteria > other Bacillota > Phascolarctobacterium)
Derived from the reference map by orthology, which does not show that the pathway is active here.

[Genes]
* PFJ30894_01099: preprotein translocase subunit SecY [K03076]
* PFJ30894_01047: preprotein translocase subunit SecE [K03073]
* PFJ30894_01993: preprotein translocase subunit SecG [K03075]
* PFJ30894_01364: preprotein translocase subunit SecD [K03072]
* PFJ30894_01365: preprotein translocase subunit SecF [K03074]
* PFJ30894_01362: preprotein translocase subunit YajC [K03210]
* yidC (PFJ30894_00437): Membrane protein insertase YidC [K03217]
* PFJ30894_02137: preprotein translocase subunit SecA [K03070; EC 7.4.2.8]
* ffh (PFJ30894_01280): Signal recognition particle protein [K03106; EC 3.6.5.4]
* ftsY (PFJ30894_01278): Signal recognition particle receptor FtsY [K03110]
* sipT (PFJ30894_01300): Signal peptidase I T [K03100; EC 3.4.21.89]
* lspA (PFJ30894_02106): Lipoprotein signal peptidase [K03101; EC 3.4.23.36]

The pathway described above: Protein export - Phascolarctobacterium faecium
KEGG pathway pfac03060
Class: Genetic Information Processing > Folding, sorting and degradation
